Organism: Mycobacterium liflandii 128FXT. Proteins placed by automatic annotation (unreviewed entries).

Sub-pathway: succinyl-CoA from propanoyl-CoA
Step 3 of 3: methylmalonyl-CoA mutase (EC 5.4.99.2). Genes: mutA (MULP_03310, L7V5F2)
  (R)-methylmalonyl-CoA = succinyl-CoA [RHEA:22888]

Pathway: propanoyl-CoA degradation (metabolic intermediate metabolism) in Mycobacterium liflandii 128FXT.
